A KEGG organism pathway
Organism: Nipponia nippon (crested ibis) (Eukaryotes > Animals > Birds > other Neoaves)
Genes are placed on KEGG's reference pathway by orthology. The organism may not use every step.

Interactions and regulation (reference wiring, genes placed by orthology)
- NCBP1/104012350 [NCBP1] binds NCBP2/104012972 [NCBP2] and UPF1.
- NUDT21 binds CPSF7/CPSF6.
- CLP1 binds PCF11.
- The complex of FIP1L1/104023483 [FIP1L1] + CPSF3 + CPSF2 + CPSF4L/CPSF4 binds the complex of WDR33 + WDR82 + PPP1CA/PPP1CC/PPP1CB + SSU72.
- NXF1 binds NXT2.
- SYMPK binds the complex of CSTF1 + CSTF2 + CSTF3.
- MSI1/DAZAP1/MSI2 binds PABPC1/PABPC4/PABPC1L.
- ETF1 binds the complex of UPF1 + UPF2 + UPF3B/UPF3A.
- The complex of UPF1 + UPF2 + UPF3B/UPF3A binds GSPT1.
- GSPT1 binds PABPC1/PABPC4/PABPC1L.
- SMG1 binds PPP2CA group (PPP2CA, PPP2CB, PPP2R2B, PPP2R2D, PPP2R2C, PPP2R2A, PPP2R3A, PPP2R3C, PPP2R3B, PPP2R5E, PPP2R5C, PPP2R5D, PPP2R5A) and SMG7.
- SMG1 activates UPF1 by phosphorylation and binding.
- SMG7 binds SMG5 and UPF1.
- SMG5 binds UPF1.
- PPP2CA group binds SMG5 and SMG6.
- SMG6 binds UPF1.
- 104008892 [HBS1] binds PELO.

Genes
- 104012350: nuclear cap-binding protein subunit 1-like [K12882]
- NCBP1 (104022640): nuclear cap-binding protein subunit 1 [K12882]
- 104012972: nuclear cap-binding protein subunit 2 [K12883]
- NCBP2 (104015743): nuclear cap-binding protein subunit 2 [K12883]
- UPF3B (104019111): regulator of nonsense transcripts 3B [K14328]
- UPF3A (104019361): regulator of nonsense transcripts 3A [K14328]
- RBM8A (104014469): RNA-binding protein 8A [K12876]
- MAGOH (104009355): protein mago nashi homolog [K12877]
- CASC3 (104012334): LOW QUALITY PROTEIN: protein CASC3 [K14323]
- EIF4A3 (104022126): eukaryotic initiation factor 4A-III [K13025; EC 5.6.2.7]
- SAP18 (104023038): histone deacetylase complex subunit SAP18 [K14324]
- PNN (104021017): pinin [K13114]
- RNPS1 (104010273): RNA-binding protein with serine-rich domain 1 [K14325]
- ALYREF (104018627): THO complex subunit 4 [K12881]
- 104011168: ATP-dependent RNA helicase DDX19A [K18655; EC 5.6.2.7]
- GLE1 (104023253): nucleoporin GLE1 [K18723]
- NXF1 (104020654): nuclear RNA export factor 1 [K14284]
- NXT2 (104023319): NTF2-related export protein 2 [K14285]
- SRRM1 (104017853): serine/arginine repetitive matrix protein 1 [K13171]
- RNGTT (104021950): mRNA-capping enzyme isoform X1 [K13917; EC 2.7.7.50, 3.6.1.74]
- RNMT (104017652): mRNA cap guanine-N7 methyltransferase [K00565; EC 2.1.1.56]
- TARDBP (104008989): TAR DNA-binding protein 43 [K23600]
- PABPN1 (104022824): polyadenylate-binding protein 2-like [K14396]
- PABPN1L (104023638): embryonic polyadenylate-binding protein 2 [K14396]
- NUDT21 (104016378): cleavage and polyadenylation specificity factor subunit 5 [K14397]
- CPSF7 (104008937): cleavage and polyadenylation specificity factor subunit 7 isoform X1 [K14398]
- CPSF6 (104011046): cleavage and polyadenylation specificity factor subunit 6 [K14398]
- PAPOLA (104014811): poly(A) polymerase alpha [K14376; EC 2.7.7.19]
- PAPOLG (104022475): poly(A) polymerase gamma [K14376; EC 2.7.7.19]
- CLP1 (104010537): polyribonucleotide 5'-hydroxyl-kinase Clp1 [K14399; EC 2.7.1.78]
- PCF11 (104017365): pre-mRNA cleavage complex 2 protein Pcf11 [K14400]
- CPSF2 (104022212): cleavage and polyadenylation specificity factor subunit 2 [K14402]
- CPSF3 (104013021): cleavage and polyadenylation specificity factor subunit 3 [K14403; EC 3.1.27.-]
- CPSF4L (104014349): putative cleavage and polyadenylation specificity factor subunit 4-like protein [K14404]
- CPSF4 (104015231): cleavage and polyadenylation specificity factor subunit 4 [K14404]
- FIP1L1 (104020815): pre-mRNA 3'-end-processing factor FIP1 [K14405]
- 104023483: pre-mRNA 3'-end-processing factor FIP1-like [K14405]
- WDR33 (104008574): pre-mRNA 3' end processing protein WDR33 isoform X1 [K15542]
- WDR82 (104008694): WD repeat-containing protein 82 [K14962]
- PPP1CA (104011867): serine/threonine-protein phosphatase PP1-alpha catalytic subunit [K06269; EC 3.1.3.16]
- PPP1CC (104020653): serine/threonine-protein phosphatase PP1-gamma catalytic subunit [K06269; EC 3.1.3.16]
- PPP1CB (104021492): LOW QUALITY PROTEIN: serine/threonine-protein phosphatase PP1-beta catalytic subunit [K06269; EC 3.1.3.16]
- SSU72 (104009052): RNA polymerase II subunit [K15544; EC 3.1.3.16]
- CSTF1 (104013054): cleavage stimulation factor subunit 1 [K14406]
- CSTF2 (104012949): LOW QUALITY PROTEIN: cleavage stimulation factor subunit 2 [K14407]
- CSTF3 (104009516): cleavage stimulation factor subunit 3 [K14408]
- SYMPK (104009697): symplekin [K06100]
- MSI1 (104011463): RNA-binding protein Musashi homolog 1 [K14411]
- DAZAP1 (104016251): DAZ-associated protein 1 [K14411]
- MSI2 (104016923): RNA-binding protein Musashi homolog 2 [K14411]
- PABPC1 (104016441): polyadenylate-binding protein 1 [K13126]
- PABPC4 (104017752): polyadenylate-binding protein 4 [K13126]
- PABPC1L (104019996): polyadenylate-binding protein 1-like [K13126]
- ETF1 (104016561): eukaryotic peptide chain release factor subunit 1 [K03265]
- GSPT1 (104015020): eukaryotic peptide chain release factor GTP-binding subunit ERF3A [K03267]
- UPF1 (104013722): regulator of nonsense transcripts 1 [K14326; EC 5.6.2.5, 5.6.2.3]
- UPF2 (104014624): regulator of nonsense transcripts 2 [K14327]
- SMG1 (104015169): serine/threonine-protein kinase SMG1 [K08873; EC 2.7.11.1]
- SMG7 (104011318): protein SMG7 isoform X1 [K14409]
- SMG5 (104012283): protein SMG5 [K11125]
- SMG6 (104012761): LOW QUALITY PROTEIN: telomerase-binding protein EST1A [K11124; EC 3.1.-.-]
- PPP2CA (104012002): serine/threonine-protein phosphatase 2A catalytic subunit alpha isoform [K04382; EC 3.1.3.16]
- PPP2CB (104016606): serine/threonine-protein phosphatase 2A catalytic subunit beta isoform [K04382; EC 3.1.3.16]
- PPP2R2B (104012034): serine/threonine-protein phosphatase 2A 55 kDa regulatory subunit [K04354]
- PPP2R2D (104013866): serine/threonine-protein phosphatase 2A 55 kDa regulatory subunit [K04354]
- PPP2R2C (104018039): protein phosphatase 2, regulatory subunit B, gamma isoform X1 [K04354]
- PPP2R2A (104019519): serine/threonine-protein phosphatase 2A 55 kDa regulatory subunit [K04354]
- PPP2R3A (104010618): serine/threonine-protein phosphatase 2A regulatory subunit B'' subunit alpha isoform X1 [K11583]
- PPP2R3C (104011781): serine/threonine-protein phosphatase 2A regulatory subunit B'' subunit gamma [K11583]
- PPP2R3B (104019305): serine/threonine-protein phosphatase 2A regulatory subunit B'' subunit beta [K11583]
- PPP2R5E (104010131): serine/threonine-protein phosphatase 2A 56 kDa regulatory subunit epsilon isoform isoform X1 [K11584]
- PPP2R5C (104014507): serine/threonine-protein phosphatase 2A 56 kDa regulatory subunit gamma isoform isoform X1 [K11584]
- PPP2R5D (104015794): serine/threonine-protein phosphatase 2A 56 kDa regulatory subunit delta isoform [K11584]
- PPP2R5A (104019671): serine/threonine-protein phosphatase 2A 56 kDa regulatory subunit alpha isoform [K11584]
- 104008892: HBS1-like protein [K14416]
- PELO (104016340): protein pelota homolog [K06965]

The pathway described above: mRNA surveillance pathway - Nipponia nippon (crested ibis)
KEGG pathway nni03015
Class: Genetic Information Processing > Translation
